Multi-process regulation > ppGpp (hyperphosphorylated guanylate) signalling > ppGpp hydrolase (RSH1)
Schrenkiella parvula, MapMan bin assignment (PLAZA 5.0)

Identifier: 27.13.3
Parent bin: Multi-process regulation > ppGpp (hyperphosphorylated guanylate) signalling

Genes assigned to this bin (1):
- Sp6g02150
